Organism: Clavibacter michiganensis subsp. michiganensis. Proteins placed by automatic annotation (unreviewed entries).

Sub-pathway: L-leucine from 3-methyl-2-oxobutanoate
Step 1 of 4: 2-isopropylmalate synthase (EC 2.3.3.13). Genes: leuA (CMMCAS07_20490, A0A225CSN2)
  3-methyl-2-oxobutanoate + acetyl-CoA + H2O = (2S)-2-isopropylmalate + CoA + H(+) [RHEA:21524]
Step 2 of 4: 3-isopropylmalate dehydratase (EC 4.2.1.33). Genes: leuD (CMMCAS07_13505, A0A1Y3FEQ5), leuC (CMMCAS07_13510, A0A1Y3FJC3)
  (2R,3S)-3-isopropylmalate = (2S)-2-isopropylmalate [RHEA:32287]
Step 3 of 4: 3-isopropylmalate dehydrogenase (EC 1.1.1.85). Genes: leuB (CMMCAS07_15130, A0A251XGG3)
  (2R,3S)-3-isopropylmalate + NAD(+) = 4-methyl-2-oxopentanoate + CO2 + NADH [RHEA:32271]
Step 4 of 4: branched-chain-amino-acid transaminase (EC 2.6.1.42). Genes: ilvE (CMMCAS07_15125, A0A251XGH0)
  L-leucine + 2-oxoglutarate = 4-methyl-2-oxopentanoate + L-glutamate [RHEA:18321]
  L-valine + 2-oxoglutarate = 3-methyl-2-oxobutanoate + L-glutamate [RHEA:24813]
  L-isoleucine + 2-oxoglutarate = (S)-3-methyl-2-oxopentanoate + L-glutamate [RHEA:24801]

Pathway: L-leucine biosynthesis (amino-acid biosynthesis) in Clavibacter michiganensis subsp. michiganensis.
